Arginine biosynthesis in Zymobacter palmae IAM14233

Genome GCF_003610015.1 (Gammaproteobacteria); 12 of 12 orthologous groups present.

- ArgA, N-acetylglutamate synthase (COG1246; EC 2.3.1.1): ZBT109_RS08690 (WP_027706024.1, 434 aa)
- ArgJ, Glutamate N-acetyltransferase (ornithine transacetylase) (COG1364; EC 2.3.1.1;EC 2.3.1.35): ZBT109_RS04345 (WP_027705339.1, 400 aa)
- ArgB, N-acetylglutamate kinase (COG0548; EC 2.7.2.8): ZBT109_RS02335 (WP_027704846.1, 301 aa), ZBT109_RS08690 (WP_027706024.1, 434 aa)
- ArgC, N-acetyl-gamma-glutamylphosphate reductase (COG0002; EC 1.2.1.38): ZBT109_RS11260 (WP_027706166.1, 315 aa)
- ArgD, Acetylornithine aminotransferase (COG0160; EC 2.6.1.11): ZBT109_RS02945 (WP_027705510.1, 446 aa), ZBT109_RS07505 (WP_027706306.1, 423 aa), ZBT109_RS12385 (WP_027705611.1, 438 aa)
- ArgD, Acetylornithine aminotransferase (COG4992; EC 2.6.1.11;EC 2.6.1.17): ZBT109_RS06285 (WP_084261860.1, 456 aa), ZBT109_RS08960 (WP_027704966.1, 401 aa)
- ArgE, Acetylornithine deacetylase (COG0624; EC 3.5.1.16): ZBT109_RS02305 (WP_027704840.1, 419 aa), ZBT109_RS03455 (WP_027705289.1, 392 aa), ZBT109_RS07260 (WP_027705824.1, 419 aa)
- CarA, Carbamoylphosphate synthase small subunit (COG0505; EC 6.3.5.5): ZBT109_RS01160 (WP_027705417.1, 383 aa)
- CarB, Carbamoylphosphate synthase large subunit (COG0458; EC 6.3.5.5): ZBT109_RS01165 (WP_027705418.1, 1076 aa)
- ArgF, Ornithine carbamoyltransferase (COG0078; EC 2.1.3.3): ZBT109_RS00335 (WP_027704410.1, 334 aa)
- ArgG, Argininosuccinate synthase (COG0137; EC 6.3.4.5): ZBT109_RS04600 (WP_027706067.1, 406 aa)
- ArgH, Argininosuccinate lyase (COG0165; EC 4.3.2.1): ZBT109_RS11940 (WP_027705234.1, 477 aa)
